Organism: Lentilactobacillus kisonensis DSM 19906 = JCM 15041. Proteins placed by automatic annotation (unreviewed entries).

Sub-pathway: sn-glycerol 3-phosphate from glycerol
Step 1 of 1: glycerol kinase (EC 2.7.1.30). Genes: glpK (FC98_GL002430, A0A0R1NQ82), glpK (FC98_GL000118, A0A0R1NSV0)
  glycerol + ATP = sn-glycerol 3-phosphate + ADP + H(+) [RHEA:21644]

Pathway: glycerol degradation via glycerol kinase pathway (polyol metabolism) in Lentilactobacillus kisonensis DSM 19906 = JCM 15041.
